Pathway: Pantothenate and CoA biosynthesis - Mycolicibacterium sarraceniae
KEGG pathway msar00770
Organism: Mycolicibacterium sarraceniae (Prokaryotes > Bacteria > Actinomycetota > Mycolicibacterium)
The steps and any description are KEGG's general ones. This genome's genes are matched to them by orthology.
Class: Metabolism > Metabolism of cofactors and vitamins

Coenzyme A biosynthesis, pantothenate => CoA (module M00120, complete in this genome)
1. Pantothenate => D-4'-Phosphopantothenate. ATP + Pantothenate <=> ADP + D-4'-Phosphopantothenate (R03018, EC 2.7.1.33). Catalysed by type I pantothenate kinase: coaA (MSAR_26750); type III pantothenate kinase: coaX (MSAR_11340).
2. D-4'-Phosphopantothenate => (R)-4'-Phosphopantothenoyl-L-cysteine. CTP + D-4'-Phosphopantothenate + L-Cysteine <=> CMP + Diphosphate + (R)-4'-Phosphopantothenoyl-L-cysteine (R04231, EC 6.3.2.5). Catalysed by phosphopantothenoylcysteine decarboxylase / phosphopantothenate---cysteine ligase: coaBC (MSAR_44760).
3. (R)-4'-Phosphopantothenoyl-L-cysteine => Pantetheine 4'-phosphate. (R)-4'-Phosphopantothenoyl-L-cysteine <=> Pantetheine 4'-phosphate + CO2 (R03269, EC 4.1.1.36). Catalysed by phosphopantothenoylcysteine decarboxylase / phosphopantothenate---cysteine ligase: coaBC.
4. Pantetheine 4'-phosphate <=> Dephospho-CoA. ATP + Pantetheine 4'-phosphate <=> Diphosphate + Dephospho-CoA (R03035, EC 2.7.7.3). Catalysed by pantetheine-phosphate adenylyltransferase: coaD (MSAR_48400).
5. Dephospho-CoA => CoA. ATP + Dephospho-CoA <=> ADP + CoA (R00130, EC 2.7.1.24). Catalysed by dephospho-CoA kinase: coaE (MSAR_42730).

Pantothenate biosynthesis, valine/L-aspartate => pantothenate (module M00119, partly present)
1. L-Valine <=> 3-Methyl-2-oxobutanoic acid. L-Valine + 2-Oxoglutarate <=> 3-Methyl-2-oxobutanoic acid + L-Glutamate (R01214, EC 2.6.1.42). Catalysed by branched-chain amino acid aminotransferase: ilvE (MSAR_35730), MSAR_48110.
2. 3-Methyl-2-oxobutanoic acid => 2-Dehydropantoate. 5,10-Methylenetetrahydrofolate + 3-Methyl-2-oxobutanoic acid + H2O <=> Tetrahydrofolate + 2-Dehydropantoate (R01226, EC 2.1.2.11). Catalysed by 3-methyl-2-oxobutanoate hydroxymethyltransferase: panB (MSAR_35440).
3. 2-Dehydropantoate <=> (R)-Pantoate. Reaction R02472. No gene is listed for this step.
4. New starting compound: L-Aspartate => beta-Alanine. L-Aspartate <=> beta-Alanine + CO2 (R00489, EC 4.1.1.11). Catalysed by aspartate 1-decarboxylase: panD (MSAR_11350).
5. (R)-Pantoate + beta-Alanine => Pantothenate. ATP + (R)-Pantoate + beta-Alanine <=> AMP + Diphosphate + Pantothenate (R02473, EC 6.3.2.1). Catalysed by pantoate--beta-alanine ligase: panC (MSAR_11360).

Further reactions
* 3-Aminopropanal => beta-Alanine. 3-Aminopropanal + NAD+ + H2O <=> beta-Alanine + NADH + H+ (R00904, EC 1.2.1.3). Catalysed by aldehyde dehydrogenase (NAD+): MSAR_09990, MSAR_17670, MSAR_18700, MSAR_31020, MSAR_38490.
* Pantetheine 4'-phosphate <=> Dephospho-CoA. Dephospho-CoA + H2O <=> Pantetheine 4'-phosphate + AMP (R03036, EC 3.6.1.9). Catalysed by nucleoside triphosphate diphosphatase: mazG (MSAR_06710).
* CoA + Apo-[acyl-carrier protein] => Acyl-carrier protein + Adenosine 3',5'-bisphosphate. CoA + Apo-[acyl-carrier protein] <=> Adenosine 3',5'-bisphosphate + Acyl-carrier protein (R01625, EC 2.7.8.7). Catalysed by holo-[acyl-carrier protein] synthase: acpS (MSAR_47820).
* Pyruvate => (S)-2-Acetolactate. (S)-2-Acetolactate + CO2 <=> 2 Pyruvate (R00226, EC 2.2.1.6). Catalysed by acetolactate synthase I/II/III large subunit: MSAR_00110, MSAR_02700, ilvX (MSAR_10320), MSAR_38480, ilvB (MSAR_48790); acetolactate synthase I/III small subunit: MSAR_00080, ilvH (MSAR_48780).
* (S)-2-Acetolactate => (R)-2,3-Dihydroxy-3-methylbutanoate. (R)-2,3-Dihydroxy-3-methylbutanoate + NADP+ <=> (S)-2-Acetolactate + NADPH + H+ (R04439, EC 1.1.1.86). Catalysed by ketol-acid reductoisomerase: MSAR_00060, ilvC (MSAR_48770).
* (R)-2,3-Dihydroxy-3-methylbutanoate => 3-Methyl-2-oxobutanoic acid. (R)-2,3-Dihydroxy-3-methylbutanoate <=> 3-Methyl-2-oxobutanoic acid + H2O (R04441, EC 4.2.1.9). Catalysed by dihydroxy-acid dehydratase: ilvD_1 (MSAR_18180), ilvD_2 (MSAR_40940).
* Pantetheine => Pantetheine 4'-phosphate. ATP + Pantetheine <=> ADP + Pantetheine 4'-phosphate (R02971, EC 2.7.1.33). Catalysed by type I pantothenate kinase: coaA; type III pantothenate kinase: coaX.
* N-((R)-Pantothenoyl)-L-cysteine => (R)-4'-Phosphopantothenoyl-L-cysteine. ATP + N-((R)-Pantothenoyl)-L-cysteine <=> ADP + (R)-4'-Phosphopantothenoyl-L-cysteine (R04391, EC 2.7.1.33). Catalysed by type I pantothenate kinase: coaA; type III pantothenate kinase: coaX.

Modules complete in this genome
* Valine/isoleucine biosynthesis, pyruvate => valine / 2-oxobutanoate => isoleucine (M00019)
* Coenzyme A biosynthesis, pantothenate => CoA (M00120)
